Trehalose biosynthesis in Pararhodobacter marinus

Class: Glycan biosynthesis. Proteins placed by automatic annotation (unreviewed entries).

Member: trehalose-phosphatase (EC 3.1.3.12). Genes: otsB (C4N9_01540, A0A2U2CIN0)
  alpha,alpha-trehalose 6-phosphate + H2O = alpha,alpha-trehalose + phosphate [RHEA:23420]
